D-gluconate degradation in Penicillium nalgiovense

Class: Carbohydrate acid metabolism. Proteins placed by automatic annotation (unreviewed entries).

Member: gluconokinase (EC 2.7.1.12). Genes: PENNAL_c0055G11214 (A0A1V6XU17), PENNAL_c0001G02779 (A0A1V6ZA05)
  D-gluconate + ATP = 6-phospho-D-gluconate + ADP + H(+) [RHEA:19433]
